Isopentenyl diphosphate biosynthesis via DXP pathway in Shinella granuli

Class: Isoprenoid biosynthesis. Proteins placed by automatic annotation (unreviewed entries).

Sub-pathway: isopentenyl diphosphate from 1-deoxy-D-xylulose 5-phosphate
Step 1 of 6: 1-deoxy-D-xylulose-5-phosphate reductoisomerase (EC 1.1.1.267). Genes: dxr (EV665_10778, A0A4R2CVV7)
  2-C-methyl-D-erythritol 4-phosphate + NADP(+) = 1-deoxy-D-xylulose 5-phosphate + NADPH + H(+) [RHEA:13717]
Step 3 of 6: 4-(cytidine 5'-diphospho)-2-C-methyl-D-erythritol kinase (EC 2.7.1.148). Genes: ispE (EV665_106174, A0A4R2CVW7)
  4-CDP-2-C-methyl-D-erythritol + ATP = 4-CDP-2-C-methyl-D-erythritol 2-phosphate + ADP + H(+) [RHEA:18437]
Step 4 of 6: 2-C-methyl-D-erythritol 2,4-cyclodiphosphate synthase (EC 4.6.1.12); 2-C-methyl-D-erythritol 4-phosphate cytidylyltransferase (EC 2.7.7.60). Genes: ispDF (EV665_112118, A0A4R2CNV2)
  4-CDP-2-C-methyl-D-erythritol 2-phosphate = 2-C-methyl-D-erythritol 2,4-cyclic diphosphate + CMP [RHEA:23864]
  2-C-methyl-D-erythritol 4-phosphate + CTP + H(+) = 4-CDP-2-C-methyl-D-erythritol + diphosphate [RHEA:13429]
Step 5 of 6: (E)-4-hydroxy-3-methylbut-2-enyl-diphosphate synthase (flavodoxin) (EC 1.17.7.3). Genes: ispG (EV665_10738, A0A4R2D1Q4)
  (2E)-4-hydroxy-3-methylbut-2-enyl diphosphate + oxidized [flavodoxin] + H2O + 2 H(+) = 2-C-methyl-D-erythritol 2,4-cyclic diphosphate + reduced [flavodoxin] [RHEA:43604]
Step 6 of 6: 4-hydroxy-3-methylbut-2-enyl diphosphate reductase (EC 1.17.7.4). Genes: ispH (EV665_106258, A0A4V2RIV8)
  isopentenyl diphosphate + 2 oxidized [2Fe-2S]-[ferredoxin] + H2O = (2E)-4-hydroxy-3-methylbut-2-enyl diphosphate + 2 reduced [2Fe-2S]-[ferredoxin] + 2 H(+) [RHEA:24488]
  dimethylallyl diphosphate + 2 oxidized [2Fe-2S]-[ferredoxin] + H2O = (2E)-4-hydroxy-3-methylbut-2-enyl diphosphate + 2 reduced [2Fe-2S]-[ferredoxin] + 2 H(+) [RHEA:24825]
